Organism: Grus americana. Proteins placed by automatic annotation (unreviewed entries).

Member: tRNA 4-demethylwyosine synthase (AdoMet-dependent) (EC 4.1.3.44). Genes: Tyw1 (GRUAME_R13871, A0A850TL56)
  N(1)-methylguanosine(37) in tRNA(Phe) + pyruvate + S-adenosyl-L-methionine = 4-demethylwyosine(37) in tRNA(Phe) + 5'-deoxyadenosine + L-methionine + CO2 + H2O [RHEA:36347]
Member: tRNA(Phe) 7-[(3-amino-3-carboxypropyl)-4-demethylwyosine(37)-N(4)]-methyltransferase (EC 2.1.1.282). Genes: Tyw3_1 (GRUAME_R04078, A0A850TU45)
  4-demethyl-7-[(3S)-3-amino-3-carboxypropyl]wyosine(37) in tRNA(Phe) + S-adenosyl-L-methionine = 7-[(3S)-3-amino-3-carboxypropyl]wyosine(37) in tRNA(Phe) + S-adenosyl-L-homocysteine + H(+) [RHEA:36635]
Other members. Genes: Lcmt2 (GRUAME_R02764, A0A850TLC2)

Pathway: wybutosine-tRNA(Phe) biosynthesis (trna modification) in Grus americana.
